Organism: Trochodendron aralioides
Source: MapMan bin assignment (PLAZA 5.0)

Genes assigned to this bin (3):
- TAR626G1039
- TAR627G1134
- TAR629G0453

MapMan bin: Cellular respiration > tricarboxylic acid cycle > 2-oxoglutarate dehydrogenase complex > component E2
Identifier: 2.3.4.2
Parent bin: Cellular respiration > tricarboxylic acid cycle > 2-oxoglutarate dehydrogenase complex
